Glycogen metabolism in Marinomonas pollencensis

Class: Glycan biosynthesis. Proteins placed by automatic annotation (unreviewed entries).

Other members. Genes: DFP81_104248 (A0A3E0DSI7)
